Protoheme biosynthesis in Paenibacillus lemnae

Class: Porphyrin-containing compound metabolism. Proteins placed by automatic annotation (unreviewed entries).

Member: coproporphyrinogen III oxidase (coproporphyrin-forming) (EC 1.3.3.15). Genes: hemG (HII30_20820, A0A848MAT0)
  coproporphyrinogen III + 3 O2 = coproporphyrin III + 3 H2O2 [RHEA:43436]
Member: coproporphyrin ferrochelatase (EC 4.99.1.9). Genes: cpfC (HII30_06310, A0A848M313)
  Fe-coproporphyrin III + 2 H(+) = coproporphyrin III + Fe(2+) [RHEA:49572]
